Thyroid cancer - Leopardus geoffroyi (Geoffroy's cat)
KEGG pathway lgf05216
Organism: Leopardus geoffroyi (Geoffroy's cat) (Eukaryotes > Animals > Mammals > Carnivora)
Derived from the reference map by orthology, which does not show that the pathway is active here.
Class: Human Diseases > Cancer: specific types

Thyroid cancer is the most common endocrine malignancy and accounts for the majority of endocrine cancer- related deaths each year. More than 95% of thyroid carcinomas are derived from follicular cells. Their behavior varies from the indolent growing, well-differentiated papillary and follicular carcinomas (PTC and FTC, respectively) to the extremely aggressive undifferentiated carcinoma (UC). Somatic rearrangements of RET and TRK are almost exclusively found in PTC and may be found in early stages. The most distinctive molecular features of FTC are the prominence of aneuploidy and the high prevalence of RAS mutations and PAX8-PPAR{gamma} rearrangements. p53 seems to play a crucial role in the dedifferentiation process of thyroid carcinoma.

Interactions and regulation (reference wiring, genes placed by orthology):
* RET/CCDC6/NCOA4 acts indirectly on HRAS/KRAS/NRAS.
* HRAS/KRAS/NRAS activates BRAF.
* BRAF activates MAP2K1/MAP2K2 by phosphorylation.
* MAP2K1/MAP2K2 activates MAPK1/MAPK3 by phosphorylation.
* NTRK1 group (NTRK1, TPM3, TPR, TFG) acts indirectly on HRAS/KRAS/NRAS.
* PPARG/PAX8 binds RXRA/RXRB/RXRG.
* TP53 has lost its interaction with CDKN1A, GADD45G/GADD45A/GADD45B, BAX, BAK1, DDB2 and POLK.
* CTNNB1 dissociates from CDH1.
* CTNNB1 activates TCF7/TCF7L2/LEF1.
* TCF7/TCF7L2/LEF1 induces expression of MYC and CCND1.

Genes:
* CTNNB1 (123575759): catenin beta 1 [K02105]
* BAX (123578070): apoptosis regulator BAX [K02159]
* TCF7 (123603765): transcription factor 7 [K02620]
* HRAS (123602147): GTPase HRas [K02833]
* NTRK1 (123585913): neurotrophic tyrosine kinase receptor type 1 [K03176; EC 2.7.10.1]
* POLK (123606917): DNA polymerase kappa [K03511; EC 2.7.7.7]
* BRAF (123606964): B-Raf proto-oncogene serine/threonine-protein kinase [K04365; EC 2.7.11.1]
* MAP2K1 (123582852): mitogen-activated protein kinase kinase 1 [K04368; EC 2.7.12.2]
* MAP2K2 (123605114): mitogen-activated protein kinase kinase 2 [K04369; EC 2.7.12.2]
* MAPK1 (123587689): mitogen-activated protein kinase 1/3 [K04371; EC 2.7.11.24]
* MAPK3 (123589819): mitogen-activated protein kinase 1/3 [K04371; EC 2.7.11.24]
* MYC (123585460): Myc proto-oncogene protein [K04377]
* GADD45G (123593007): growth arrest and DNA-damage-inducible protein [K04402]
* GADD45A (123598041): growth arrest and DNA-damage-inducible protein [K04402]
* GADD45B (123605061): growth arrest and DNA-damage-inducible protein [K04402]
* TP53 (123604339): tumor protein p53 [K04451]
* TCF7L2 (123577083): transcription factor 7-like 2 [K04491]
* LEF1 (123594191): lymphoid enhancer-binding factor 1 [K04492]
* CCND1 (123602056): G1/S-specific cyclin-D1 [K04503]
* RET (123576794): proto-oncogene tyrosine-protein kinase Ret [K05126; EC 2.7.10.1]
* CDH1 (123579359): (RefSeq) cadherin-1 [K05689]
* CDKN1A (123608290): cyclin-dependent kinase inhibitor 1A [K06625]
* KRAS (123591324): GTPase KRas [K07827]
* NRAS (123598503): GTPase NRas [K07828]
* RXRA (123593597): retinoid X receptor alpha [K08524]
* RXRB (123608225): retinoid X receptor beta [K08525]
* RXRG (123586346): retinoid X receptor gamma [K08526]
* PPARG (123605991): peroxisome proliferator-activated receptor gamma [K08530]
* CCDC6 (123576546): coiled-coil domain-containing protein 6 [K09288]
* NCOA4 (123576757): nuclear receptor coactivator 4 [K09289]
* TPM3 (123586689): tropomyosin 3 [K09290]
* TPR (123584977): nucleoprotein TPR [K09291]
* TFG (123610795): protein TFG [K09292]
* PAX8 (123581103): paired box protein 8 [K09293]
* DDB2 (123601655): DNA damage-binding protein 2 [K10140]
* BAK1 (123608251): Bcl-2 homologous antagonist/killer [K14021]
